L-leucine degradation in Melampsora larici-populina 98AG31

Class: Amino-acid degradation. Proteins placed by automatic annotation (unreviewed entries).

Sub-pathway: (S)-3-hydroxy-3-methylglutaryl-CoA from 3-isovaleryl-CoA
Step 2 of 3: methylcrotonoyl-CoA carboxylase (EC 6.4.1.4). Genes: MELLADRAFT_50190 (F4S2G8)
  3-methylbut-2-enoyl-CoA + hydrogencarbonate + ATP = 3-methyl-(2E)-glutaconyl-CoA + ADP + phosphate + H(+) [RHEA:13589]
